Pentose phosphate pathway in Sedimenticola selenatireducens

Class: Carbohydrate degradation. Proteins placed by automatic annotation (unreviewed entries).

Sub-pathway: D-ribose 5-phosphate from D-ribulose 5-phosphate (non-oxidative stage)
Step 1 of 1: ribose-5-phosphate isomerase (EC 5.3.1.6). Genes: rpiA (FHP88_04300, A0A558DSS6)
  aldehydo-D-ribose 5-phosphate = D-ribulose 5-phosphate [RHEA:14657]

Sub-pathway: D-glyceraldehyde 3-phosphate and beta-D-fructose 6-phosphate from D-ribose 5-phosphate and D-xylulose 5-phosphate (non-oxidative stage)
Step 2 of 3: transaldolase (EC 2.2.1.2). Genes: tal (FHP88_10970, A0A557S9K6)
  D-sedoheptulose 7-phosphate + D-glyceraldehyde 3-phosphate = D-erythrose 4-phosphate + beta-D-fructose 6-phosphate [RHEA:17053]
